A KEGG organism pathway
Organism: Vibrio tubiashii (Prokaryotes > Bacteria > other Gammaproteobacteria > Vibrio)
The steps and any description are KEGG's general ones. This genome's genes are matched to them by orthology.
Only part of this genome's gene assignments is listed here.

[Reactions]
- L-Tyrosine => L-Tyrosyl-tRNA(Tyr). ATP + L-Tyrosine + tRNA(Tyr) <=> AMP + Diphosphate + L-Tyrosyl-tRNA(Tyr) (R02918, EC 6.1.1.1). Catalysed by tyrosyl-tRNA synthetase: IX91_02530.
- L-Alanine => L-Alanyl-tRNA. ATP + L-Alanine + tRNA(Ala) <=> AMP + Diphosphate + L-Alanyl-tRNA (R03038, EC 6.1.1.7). Catalysed by alanyl-tRNA synthetase: IX91_03540, IX91_13205.
- L-Arginine => L-Arginyl-tRNA(Arg). ATP + L-Arginine + tRNA(Arg) <=> AMP + Diphosphate + L-Arginyl-tRNA(Arg) (R03646, EC 6.1.1.19). Catalysed by arginyl-tRNA synthetase: IX91_04660.
- L-Asparagine => L-Asparaginyl-tRNA(Asn). ATP + L-Asparagine + tRNA(Asn) <=> AMP + Diphosphate + L-Asparaginyl-tRNA(Asn) (R03648, EC 6.1.1.22). Catalysed by asparaginyl-tRNA synthetase: IX91_08915.
- L-Cysteine => L-Cysteinyl-tRNA(Cys). ATP + L-Cysteine + tRNA(Cys) <=> AMP + Diphosphate + L-Cysteinyl-tRNA(Cys) (R03650, EC 6.1.1.16). Catalysed by cysteinyl-tRNA synthetase: IX91_05220, IX91_23520.
- L-Glutamine => Glutaminyl-tRNA. ATP + L-Glutamine + tRNA(Gln) <=> AMP + Diphosphate + Glutaminyl-tRNA (R03652, EC 6.1.1.18). Catalysed by glutaminyl-tRNA synthetase: IX91_04060.
- Glycine => Glycyl-tRNA(Gly). ATP + Glycine + tRNA(Gly) <=> AMP + Diphosphate + Glycyl-tRNA(Gly) (R03654, EC 6.1.1.14). Catalysed by glycyl-tRNA synthetase alpha chain: IX91_00045; glycyl-tRNA synthetase beta chain: IX91_00040.
- L-Histidine => L-Histidyl-tRNA(His). ATP + L-Histidine + tRNA(His) <=> AMP + Diphosphate + L-Histidyl-tRNA(His) (R03655, EC 6.1.1.21). Catalysed by histidyl-tRNA synthetase: IX91_03520.
- L-Isoleucine => L-Isoleucyl-tRNA(Ile). ATP + L-Isoleucine + tRNA(Ile) <=> AMP + Diphosphate + L-Isoleucyl-tRNA(Ile) (R03656, EC 6.1.1.5). Catalysed by isoleucyl-tRNA synthetase: ileS (IX91_02715).
- L-Leucine => L-Leucyl-tRNA. ATP + L-Leucine + tRNA(Leu) <=> AMP + Diphosphate + L-Leucyl-tRNA (R03657, EC 6.1.1.4). Catalysed by leucyl-tRNA synthetase: leuS (IX91_11605).
- L-Lysine => L-Lysyl-tRNA. ATP + L-Lysine + tRNA(Lys) <=> AMP + Diphosphate + L-Lysyl-tRNA (R03658, EC 6.1.1.6). Catalysed by lysyl-tRNA synthetase, class II: lysS (IX91_02625).
- L-Methionine => L-Methionyl-tRNA. ATP + L-Methionine + tRNA(Met) <=> AMP + Diphosphate + L-Methionyl-tRNA (R03659, EC 6.1.1.10). Catalysed by methionyl-tRNA synthetase: metG (IX91_10825).
- L-Methionyl-tRNA + 10-Formyltetrahydrofolate <=> Tetrahydrofolate + N-Formylmethionyl-tRNA (R03940, EC 2.1.2.9). Catalysed by methionyl-tRNA formyltransferase: fmt (IX91_00175).
- L-Phenylalanine => L-Phenylalanyl-tRNA(Phe). ATP + L-Phenylalanine + tRNA(Phe) <=> AMP + Diphosphate + L-Phenylalanyl-tRNA(Phe) (R03660, EC 6.1.1.20). Catalysed by phenylalanyl-tRNA synthetase alpha chain: IX91_06370; phenylalanyl-tRNA synthetase beta chain: pheT (IX91_06375).
- L-Proline => L-Prolyl-tRNA(Pro). ATP + L-Proline + tRNA(Pro) <=> AMP + Diphosphate + L-Prolyl-tRNA(Pro) (R03661, EC 6.1.1.15). Catalysed by prolyl-tRNA synthetase: IX91_11770.
- L-Serine => L-Seryl-tRNA(Ser). ATP + L-Serine + tRNA(Ser) <=> AMP + Diphosphate + L-Seryl-tRNA(Ser) (R03662, EC 6.1.1.11). Catalysed by seryl-tRNA synthetase: IX91_10355.
- L-Threonine => L-Threonyl-tRNA(Thr). ATP + L-Threonine + tRNA(Thr) <=> AMP + Diphosphate + L-Threonyl-tRNA(Thr) (R03663, EC 6.1.1.3). Catalysed by threonyl-tRNA synthetase: thrS (IX91_18010).
- L-Tryptophan => L-Tryptophanyl-tRNA(Trp). ATP + L-Tryptophan + tRNA(Trp) <=> AMP + Diphosphate + L-Tryptophanyl-tRNA(Trp) (R03664, EC 6.1.1.2). Catalysed by tryptophanyl-tRNA synthetase: IX91_14130, IX91_16870.
- L-Valine => L-Valyl-tRNA(Val). ATP + L-Valine + tRNA(Val) <=> AMP + Diphosphate + L-Valyl-tRNA(Val) (R03665, EC 6.1.1.9). Catalysed by valyl-tRNA synthetase: IX91_13250.
- L-Aspartate => L-Aspartyl-tRNA(Asp). tRNA(Asp) + L-Aspartate + ATP <=> L-Aspartyl-tRNA(Asp) + Diphosphate + AMP (R05577, EC 6.1.1.12). Catalysed by aspartyl-tRNA synthetase: IX91_05385.
- L-Glutamate => L-Glutamyl-tRNA(Glu). tRNA(Glu) + L-Glutamate + ATP <=> L-Glutamyl-tRNA(Glu) + Diphosphate + AMP (R05578, EC 6.1.1.17). Catalysed by glutamyl-tRNA synthetase: IX91_11395.
- L-Serine => L-Seryl-tRNA(Sec). ATP + L-Serine + tRNA(Sec) <=> AMP + Diphosphate + L-Seryl-tRNA(Sec) (R08218, EC 6.1.1.11). Catalysed by seryl-tRNA synthetase: IX91_10355.

[Other genes on the map]
- IX91_01665: tRNA-Asn [K14220]
- IX91_14755: tRNA-Asp [K14221]
- IX91_14985: tRNA-His [K14226]
- IX91_13025: tRNA-Ile [K14227]
- IX91_11195: tRNA-Leu [K14228]
- IX91_01675: tRNA-Phe [K14231]
- IX91_01705: tRNA-Phe [K14231]
- IX91_11690: tRNA-Tyr [K14236]
- IX91_11700: tRNA-Tyr [K14236]

The pathway described above: Aminoacyl-tRNA biosynthesis - Vibrio tubiashii
KEGG pathway vtu00970
Class: Genetic Information Processing > Translation
